A KEGG organism pathway
Organism: Roseateles sp. DAIF2 (Prokaryotes > Bacteria > Betaproteobacteria > Roseateles)
Derived from the reference map by orthology, which does not show that the pathway is active here.

Reaction sequence 1
Step 1: Phosphoenolpyruvate + CO2 => Oxaloacetate. Orthophosphate + Oxaloacetate <=> H2O + Phosphoenolpyruvate + CO2 (R00345, EC 4.1.1.31). Catalysed by phosphoenolpyruvate carboxylase: ppc (G8A07_18520).
Step 2: Oxaloacetate => (S)-Malate. (S)-Malate + NAD+ <=> Oxaloacetate + NADH + H+ (R00342, EC 1.1.1.37). Catalysed by malate dehydrogenase: G8A07_12880.

Reaction sequence 2 (genes listed for only part of it)
Step 1: CO2 + D-Ribulose 1,5-bisphosphate => 3-Phospho-D-glycerate. Reaction R00024. No gene is listed for this step.
Step 2: 3-Phospho-D-glycerate => 3-Phospho-D-glyceroyl phosphate. ATP + 3-Phospho-D-glycerate <=> ADP + 3-Phospho-D-glyceroyl phosphate (R01512, EC 2.7.2.3). Catalysed by phosphoglycerate kinase: G8A07_04670.
Step 3: 3-Phospho-D-glyceroyl phosphate => D-Glyceraldehyde 3-phosphate. D-Glyceraldehyde 3-phosphate + Orthophosphate + NAD+ <=> 3-Phospho-D-glyceroyl phosphate + NADH + H+ (R01061, EC 1.2.1.12). Catalysed by glyceraldehyde 3-phosphate dehydrogenase (phosphorylating): gap (G8A07_25415).
Step 4: D-Glyceraldehyde 3-phosphate <=> Glycerone phosphate (R01015, EC 5.3.1.1). Catalysed by triosephosphate isomerase (TIM): G8A07_16055.
Step 5: D-Glyceraldehyde 3-phosphate + Glycerone phosphate => D-Fructose 1,6-bisphosphate. D-Fructose 1,6-bisphosphate <=> Glycerone phosphate + D-Glyceraldehyde 3-phosphate (R01068, EC 4.1.2.13). Catalysed by fructose-bisphosphate aldolase, class II: G8A07_04695.
Step 6: D-Fructose 1,6-bisphosphate => D-Fructose 6-phosphate. D-Fructose 1,6-bisphosphate + H2O <=> D-Fructose 6-phosphate + Orthophosphate (R00762, EC 3.1.3.11). Catalysed by fructose-1,6-bisphosphatase I: G8A07_08285.
Step 7: D-Fructose 6-phosphate + D-Glyceraldehyde 3-phosphate <=> D-Erythrose 4-phosphate + D-Xylulose 5-phosphate (R01067, EC 2.2.1.1). Catalysed by transketolase: G8A07_07205, G8A07_07210, tkt (G8A07_25420).
Step 8: D-Erythrose 4-phosphate + Glycerone phosphate => Sedoheptulose 1,7-bisphosphate. Sedoheptulose 1,7-bisphosphate <=> Glycerone phosphate + D-Erythrose 4-phosphate (R01829, EC 4.1.2.13). Catalysed by fructose-bisphosphate aldolase, class II: G8A07_04695.
Step 9: From the product of step 7: D-Erythrose 4-phosphate + D-Fructose 6-phosphate => Sedoheptulose 7-phosphate + D-Glyceraldehyde 3-phosphate. Sedoheptulose 7-phosphate + D-Glyceraldehyde 3-phosphate <=> D-Erythrose 4-phosphate + D-Fructose 6-phosphate (R08575, EC 2.2.1.2). Catalysed by transaldolase: tal (G8A07_06165).
Step 10: From the product of step 8: Sedoheptulose 1,7-bisphosphate => Sedoheptulose 7-phosphate. Reaction R01845. No gene is listed for this step.
Step 11: Sedoheptulose 7-phosphate + D-Glyceraldehyde 3-phosphate <=> D-Ribose 5-phosphate + D-Xylulose 5-phosphate (R01641, EC 2.2.1.1). Catalysed by transketolase: G8A07_07205, G8A07_07210, tkt.
Step 12: D-Ribose 5-phosphate <=> D-Ribulose 5-phosphate (R01056, EC 5.3.1.6). Catalysed by ribose 5-phosphate isomerase A: rpiA (G8A07_16745).
Step 13: From the product of step 11: D-Xylulose 5-phosphate => D-Ribulose 5-phosphate. D-Ribulose 5-phosphate <=> D-Xylulose 5-phosphate (R01529, EC 5.1.3.1). Catalysed by ribulose-phosphate 3-epimerase: rpe (G8A07_03630).
Step 14: D-Ribulose 5-phosphate => D-Ribulose 1,5-bisphosphate. Reaction R01523. No gene is listed for this step.

Further reactions
* (S)-Malate <=> Pyruvate + CO2. (S)-Malate + NADP+ <=> Pyruvate + CO2 + NADPH + H+ (R00216, EC 1.1.1.40). Catalysed by malate dehydrogenase (oxaloacetate-decarboxylating)(NADP+): G8A07_04675, G8A07_27140.

The pathway described above: Carbon fixation in photosynthetic organisms - Roseateles sp. DAIF2
KEGG pathway kia00710
Class: Metabolism > Energy metabolism

Modules complete in this genome
* CAM (Crassulacean acid metabolism), dark (M00168)
